MapMan bin: Multi-process regulation > circadian clock system > light-dependent circadian clock regulator (XCT)
Species: Tripterygium wilfordii
Database: MapMan bin assignment (PLAZA 5.0)
Identifier: 27.1.9
Parent bin: Multi-process regulation > circadian clock system

Genes assigned to this bin (1):
- TWI31G0803
